MapMan bin: Chromatin organisation > DNA methylation > RNA-directed DNA methylation (RdDM) pathway > methyl-DNA-binding factor (SUVH2/9)
Species: Erigeron canadensis
Database: MapMan bin assignment (PLAZA 5.0)
Identifier: 12.5.1.1
Parent bin: Chromatin organisation > DNA methylation > RNA-directed DNA methylation (RdDM) pathway

Genes assigned to this bin (3):
- ECA233G5415
- ECA248G0344
- ECA238G1156
